One subsystem of EMBL GEMs Photobacterium gaetbulicola Gung47, a genome-scale metabolic model of Photobacterium gaetbulicola Gung47: 3 reactions and 2 genes.
The model file names no subsystems; reactions are grouped by the subsystem or pathway that their identifiers have in BiGG, VMH, KEGG or MetaCyc, so a group may be only a fragment of its pathway.

reaction | equation | compartment | EC | gene rule | PMID
B-ketoacyl synthetase (octadecanoate) | Acetyl-CoA + 23 H+ + 8 Malonyl-CoA + 16 NADPH => 8 CO2 + 9 CoA + 7 H2O + 16 NADP+ + Octadecanoate (n-C18:0) | cytosol | 2.3.1.41 | WP_044623470.1 and WP_082060520.1 | -
B-ketoacyl synthetase (n-C18:1) | Acetyl-CoA + 22 H+ + 8 Malonyl-CoA + 15 NADPH => 8 CO2 + 9 CoA + 7 H2O + 15 NADP+ + Octadecenoate (n-C18:1) | cytosol | - | WP_044623470.1 and WP_082060520.1 | -
B-ketoacyl synthetase (n-C16:1) | Acetyl-CoA + 19 H+ + 7 Malonyl-CoA + 13 NADPH => 7 CO2 + 8 CoA + 6 H2O + Hexadecenoate (n-C16:1) + 13 NADP+ | cytosol | - | WP_044623470.1 and WP_082060520.1 | -

Genes: WP_044623470.1, WP_082060520.1

Subsystem: Fatty acid synthesis